Organism: Dioscorea dumetorum
Source: MapMan bin assignment (PLAZA 5.0)

Genes assigned to this bin (1):
- DDU582G0014

MapMan bin: Photosynthesis > photophosphorylation > photosystem II > assembly > thylakoid biogenesis factor (CPSFL1)
Identifier: 1.1.1.3.25
Parent bin: Photosynthesis > photophosphorylation > photosystem II > assembly
